Pathway: Selenocompound metabolism - Panthera leo (lion)
KEGG pathway plez00450
Organism: Panthera leo (lion) (Eukaryotes > Animals > Mammals > Carnivora)
The steps and any description are KEGG's general ones. This genome's genes are matched to them by orthology.
Class: Metabolism > Metabolism of other amino acids

Reactions
- L-Selenocysteine => L-Alanine + Hydrogen selenide. L-Selenocysteine + Reduced acceptor <=> Hydrogen selenide + L-Alanine + Acceptor (R03599, EC 4.4.1.16). Catalysed by selenocysteine lyase: SCLY (122226850).
- Hydrogen selenide => Selenophosphoric acid. ATP + Hydrogen selenide + H2O <=> AMP + Selenophosphoric acid + Orthophosphate (R03595, EC 2.7.9.3). Catalysed by selenide, water dikinase: SEPHS2 (122210104), SEPHS1 (122223872).
- O-Phosphoseryl-tRNA(Sec) + Selenophosphoric acid => L-Selenocysteinyl-tRNA(Sec). O-Phosphoseryl-tRNA(Sec) + Selenophosphoric acid + H2O <=> L-Selenocysteinyl-tRNA(Sec) + 2 Orthophosphate (R08224, EC 2.9.1.2). Catalysed by O-phospho-L-seryl-tRNASec:L-selenocysteinyl-tRNA synthase: SEPSECS (122218567).
- Selenate => Adenylyl selenate. ATP + Selenate <=> Diphosphate + Adenylyl selenate (R04929, EC 2.7.7.4). Catalysed by 3'-phosphoadenosine 5'-phosphosulfate synthase: PAPSS2 (122202106), PAPSS1 (122217973).
- Se-Methyl-L-selenocysteine => Methaneselenol. Se-Methyl-L-selenocysteine + H2O <=> Pyruvate + Ammonia + Methaneselenol (R09366, EC 4.4.1.1, 4.4.1.13). Catalysed by kynurenine---oxoglutarate transaminase / cysteine-S-conjugate beta-lyase / glutamine---phenylpyruvate transaminase: KYAT1 (122204662), KYAT3 (122227895); cystathionine gamma-lyase: CTH (122228162).
- Se-Methyl-L-selenocysteine => Methylselenopyruvate. Se-Methyl-L-selenocysteine + 4-Methylthio-2-oxobutanoic acid <=> Methylselenopyruvate + L-Methionine (R09373, EC 2.6.1.-). Catalysed by kynurenine---oxoglutarate transaminase / cysteine-S-conjugate beta-lyase / glutamine---phenylpyruvate transaminase: KYAT1, KYAT3.
- L-Selenocystathionine => Selenohomocysteine. L-Selenocystathionine + H2O <=> Selenohomocysteine + Ammonia + Pyruvate (R04941, EC 4.4.1.13). Catalysed by kynurenine---oxoglutarate transaminase / cysteine-S-conjugate beta-lyase / glutamine---phenylpyruvate transaminase: KYAT1, KYAT3.
- Selenohomocysteine => L-Selenomethionine. Selenohomocysteine + 5-Methyltetrahydropteroyltri-L-glutamate <=> L-Selenomethionine + Tetrahydropteroyltri-L-glutamate (R09365, EC 2.1.1.13). Catalysed by 5-methyltetrahydrofolate--homocysteine methyltransferase: MTR (122202737).
- L-Selenomethionine => Methaneselenol. L-Selenomethionine + H2O <=> Methaneselenol + Ammonia + 2-Oxobutanoate (R04770, EC 4.4.1.1). Catalysed by cystathionine gamma-lyase: CTH.
- L-Selenomethionine => Selenomethionyl-tRNA(Met). ATP + L-Selenomethionine + tRNA(Met) <=> AMP + Diphosphate + Selenomethionyl-tRNA(Met) (R04773, EC 6.1.1.10). Catalysed by methionyl-tRNA synthetase: MARS1 (122224736), MARS2 (122226447).
- Selenite => Hydrogen selenide. Hydrogen selenide + 3 NADP+ + 3 H2O <=> Selenite + 3 NADPH + 5 H+ (R03596, EC 1.8.1.9). Catalysed by thioredoxin reductase (NADPH): TXNRD2 (122204089), TXNRD3 (122204888), TXNRD1 (122225020).
- L-Seryl-tRNA(Sec) => O-Phosphoseryl-tRNA(Sec). L-Seryl-tRNA(Sec) + ATP <=> O-Phosphoseryl-tRNA(Sec) + ADP (R08223, EC 2.7.1.164). Catalysed by O-phosphoseryl-tRNA(Sec) kinase: PSTK (122202516).
- Methylselenic acid => Methaneselenol. 2 NADPH + 2 H+ + Methylselenic acid <=> 2 NADP+ + 2 H2O + Methaneselenol (R09372, EC 1.8.1.9). Catalysed by thioredoxin reductase (NADPH): TXNRD2, TXNRD3, TXNRD1.
